# Mycolic acid biosynthesis - Moellerella wisconsensis
KEGG pathway mwi00074
Organism: Moellerella wisconsensis (Prokaryotes > Bacteria > Enterobacteria > Moellerella)
Genes are placed on KEGG's reference pathway by orthology. The organism may not use every step.
Class: Metabolism > Lipid metabolism

Reactions
  Acetyl-CoA => Malonyl-CoA. ATP + Acetyl-CoA + HCO3- <=> ADP + Orthophosphate + Malonyl-CoA (R00742, EC 6.4.1.2). Catalysed by acetyl-CoA/propionyl-CoA/long-chain acyl-CoA carboxylase, biotin carboxylase, biotin carboxyl carrier protein: MNY66_06450.
  Malonyl-CoA + Acyl-carrier protein => Malonyl-[acyl-carrier protein]. Malonyl-CoA + Acyl-carrier protein <=> CoA + Malonyl-[acyl-carrier protein] (R01626, EC 2.3.1.39). Catalysed by [acyl-carrier-protein] S-malonyltransferase: fabD (MNY66_09405).
  Very-long-chain acyl-CoA => Very-long-chain alpha-carboxyacyl-CoA. ATP + Very-long-chain acyl-CoA + HCO3- <=> ADP + Orthophosphate + Very-long-chain alpha-carboxyacyl-CoA (R13256, EC 6.4.1.-). Catalysed by acetyl-CoA/propionyl-CoA/long-chain acyl-CoA carboxylase, biotin carboxylase, biotin carboxyl carrier protein: MNY66_06450.
  Apo-[acyl-carrier protein] => Acyl-carrier protein. CoA + Apo-[acyl-carrier protein] <=> Adenosine 3',5'-bisphosphate + Acyl-carrier protein (R01625, EC 2.7.8.7). Catalysed by holo-[acyl-carrier protein] synthase: acpS (MNY66_10510).

Other genes on the map
  acpP (MNY66_09395): acyl carrier protein [K02078]
  MNY66_15760: phosphopantetheine-binding protein [K02078]
  MNY66_15765: acyl carrier protein [K02078]
